Aeromonas hydrophila 3924

Carbohydrate-active enzymes of this genome, by CAZy family (locus or protein name [GenBank protein]).
Taxonomy ID: 644
Lineage: cellular organisms; Bacteria; Pseudomonadati; Pseudomonadota; Gammaproteobacteria; Aeromonadales; Aeromonadaceae; Aeromonas
Glycoside Hydrolases (GH) in 30 proteins; GlycosylTransferases (GT) in 26 proteins; Carbohydrate Esterases (CE) in 4 proteins; Auxiliary Activitys (AA) in 1 proteins; Carbohydrate-Binding Modules (CBM) in 15 proteins

GH2
  HQ396_19290 (EbgA) [QWL75738.1]
GH3
  HQ396_10140 [QWL74304.1]
GH13
  HQ396_12635 [QWL74681.1]
  HQ396_15925 (TreC) [QWL75193.1]
  HQ396_02765 [QWL73168.1]
GH18+CBM5+CBM5
  HQ396_01175 [QWL72922.1]
GH19
  HQ396_05635 (fragment) [QWL76246.1]
GH19+CBM5
  HQ396_06830 [QWL73792.1]
GH23
  HQ396_06385 [QWL73725.1]
  HQ396_05130 (MltF) [QWL73533.1]
  HQ396_15755 (MltC) [QWL75167.1]
  HQ396_03970 [QWL73358.1]
  HQ396_20085 [QWL75871.1]
  HQ396_01060 [QWL72900.1]
  HQ396_02760 [QWL76224.1]
GH23+CBM50+CBM50+CBM50
  HQ396_04005 [QWL73364.1]
GH32
  HQ396_11625 [QWL74536.1]
GH36
  HQ396_00285 [QWL72785.1]
GH77
  HQ396_14830 (MalQ) [QWL75019.1]
GH84
  HQ396_03530 [QWL73286.1]
GH102
  HQ396_06965 (MltA) [QWL73815.1]
GH103
  HQ396_13070 (MltB) [QWL74751.1]
  HQ396_08035 [QWL73984.1]
GHnc
  HQ396_21370 [QWL76083.1]
  HQ396_21810 [QWL76155.1]
GT1
  HQ396_13175 [QWL74767.1]
  HQ396_00715 [QWL76208.1]
GT2
  HQ396_11160 [QWL74462.1]
  HQ396_19115 [QWL75712.1]
  HQ396_02355 [QWL73110.1]
GT4+CE4
  HQ396_18015 [QWL75544.1]
GT5
  HQ396_15830 (GlgA) [QWL75180.1]
GT9
  HQ396_17995 [QWL75540.1]
  HQ396_19120 (WaaF) [QWL75713.1]
  HQ396_18230 [QWL75573.1]
  HQ396_19110 [QWL75711.1]
GT19
  HQ396_02205 (LpxB) [QWL73090.1]
GT25
  HQ396_18005 [QWL75542.1]
GT30
  HQ396_19125 (WaaA) [QWL75714.1]
GT35
  HQ396_06485 [QWL73744.1]
GT51
  HQ396_14375 (MrcB) [QWL74943.1]
  HQ396_08065 (MtgA) [QWL76268.1]
  HQ396_12755 [QWL74700.1]
  HQ396_04700 (PbpC) [QWL73461.1]
GT83
  HQ396_01230 (ArnT) [QWL72931.1]
GT104
  HQ396_12925 (EarP) [QWL76304.1]
GT119
  HQ396_16245 (FtsW) [QWL75246.1]
  HQ396_13065 (RodA) [QWL74750.1]
GT121
  HQ396_18010 [QWL75543.1]
GTnc
  HQ396_04800 (PseG) [QWL73479.1]
  HQ396_02345 [QWL73109.1]
CE9
  HQ396_00295 (NagA) [QWL72787.1]
  HQ396_03800 (NagA) [QWL73331.1]
CE11
  HQ396_16215 (LpxC) [QWL75242.1]
AA10+CBM73
  HQ396_21350 (GbpA) [QWL76079.1]
CBM5
  HQ396_05950 [QWL73652.1]
CBM5+GH19+CBM73
  HQ396_01185 [QWL76212.1]
CBM34+GH13
  HQ396_17800 (MalZ) [QWL75503.1]
CBM48+GH13
  HQ396_14825 (GlgB) [QWL75018.1]
  HQ396_14820 (GlgX) [QWL75017.1]
CBM50+CBM50
  HQ396_00410 [QWL72807.1]
CBM73+GH18+CBM5
  HQ396_13930 [QWL76314.1]
CBMnc
  HQ396_21655 [QWL76130.1]
  HQ396_18300 [QWL75581.1]